heme b biosynthesis I (aerobic)

Organism: Cannabis sativa Purple Kush
Source: Csativa_pkCyc enzyme list, placed on PMN pathways by enzyme name (computationally predicted pathway/genome database)

Steps:
1. uroporphyrinogen-III + 4 H+ => coproporphyrinogen III + 4 CO2 (EC 4.1.1.37; UROGENDECARBOX-RXN)
   enzyme: uroporphyrinogen decarboxylase, encoded by PK25341.1, PK23445.1
2. coproporphyrinogen III + dioxygen + 2 H+ => protoporphyrinogen IX + 2 CO2 + 2 H2O (EC 1.3.3.3; RXN0-1461)
   enzyme: coproporphyrinogen III oxidase, encoded by PK25901.1, PK14007.1, PK03414.1
3. protoporphyrinogen IX + 3 dioxygen => protoporphyrin IX + 3 hydrogen peroxide (EC 1.3.3.4; PROTOPORGENOXI-RXN)
   enzyme: protoporphyrinogen oxidase, encoded by PK11565.1, PK15212.1
4. protoporphyrin IX + Fe2+ => protoheme + 2 H+ (EC 4.98.1.1; PROTOHEMEFERROCHELAT-RXN; location: periplasm (sensu Gram-negative Bacteria), cytosol)
   enzyme: ferrochelatase, encoded by PK17023.1, PK29010.1

Genes (9): PK25341.1, PK23445.1, PK25901.1, PK14007.1, PK03414.1, PK11565.1, PK15212.1, PK17023.1, PK29010.1

Identifier: HEME-BIOSYNTHESIS-II
Pathway class: Heme b Biosynthesis
Part of: superpathay of heme b biosynthesis from glutamate
Linked pathways: heme b -> protoheme + (2E,6E)-farnesyl diphosphate + H2O => ferroheme o + diphosphate; uroporphyrinogen-III -> tetrapyrrole biosynthesis I (from glutamate)
Evidence in the reference record: experimental

Summary (from the reference record of this pathway):
General background: Heme (protoheme, heme b) is an iron-containing prosthetic group found in many essential proteins including cytochromes and heme-containing globins. It is a porphyrin member of the cyclic tetrapyrroles. It is biosynthesized as protoheme, but different derivatives of protoheme can be formed that differ in modifications to the porphyrin ring, including how it is bound to the protein, such as for instance in heme o or heme d. The protoheme biosynthetic pathway shown here for plants is generally found in archae and some bacteria (including ECOLI) [PMID 13680202] [PMID 12177321] [PMID 16093570]. In all these organisms the tetrapyrrole biosynthesis pathway starts with glutamate (see tetrapyrrole biosynthesis I (from glutamate)). Plants biosynthesize heme and compounds derived from heme via glutamate for various biological functions such as photosynthetic and respiratory cytochromes (energy transduction), oxidases (catalase, peroxidase) employed for scavenging reactive oxygen species (ROS), hemoglobin including leghemoglobin (oxygen homeostasis) and cytochrome P450 for the production of specialized (secondary) metabolites [PMID 17416636]. There is a similar pathway for the biosynthesis of heme in E.coli and several other species of bacteria. However, it includes an enzyme, anaerobic coproporphyrinogen III oxidase (EC 1.3.99.22), that can catalyze the transition from coproporphyrinogen III to protoporphyrinogen IX without the need for molecular oxygen. This enzyme is found in many bacteria, but does not appear to be present in archaea or eukarya (the only reference for the enzyme in a eukaryote is in the organism Tetrahymena thermophila, but this finding is based on sequence analysis alone, and has not been verified biochemically) [PMID 12114526]. About the pathway: There are several branchpoints along the way from glutamate to heme that give rise to various other essential, structural related compounds of heme. One branch point at uroporphyrinogen-III leads to biosynthesis of siroheme (see siroheme biosynthesis), a heme-like prosthetic group that is found in only two but indispensable plant enzymes, sulfite and nitrite reductases [PMID 9006913]. A second branch point at protoporphyrin IX leads to biosynthesis of chlorophyll in plants (see 3,8-divinyl-chlorophyllide a biosynthesis I (aerobic, light-dependent)) and bacteriochlorophyll in photosynthetic bacteria. Two enzymes at that branchpoint, i.e. ferrochelatase [PMID 17416636] and Mg-chelatase decide whether protoporphyrin IX is channeled towards Mg-containing chlorophyllides or Fe-containing hemes. The two ferrochelatases (FC1 and FC2) found in Arabidopsis thaliana have been identified and characterized. The difference in expression pattern and localization between the two ferrochelatases has been interpreted as a division of the corresponding function. FC1 has been shown to be co-expressed with the entry enzyme of the tetrapyrrole biosynthesis I (from glutamate), i.e. glutamyl-tRNA reductase (HEMA2) and is involved under normal conditions in heme biosynthesis in non-photosynthetic tissues. However, under oxidative stress, FC1 together with HEMA2 is induced in photosynthetic tissues and contributes to heme supply for defensive hemoproteins such as cytochrome P450's. The other cooperative pair, i.e. FC2 and HEMA1 is involved under normal conditions in heme biosynthesis in photosynthetic tissues [PMID 17416636]. Two more enzymes involved in the heme biosynthesis have been characterized in Arabidopsis thaliana so far. Coproporphyrinogen III oxidase, which forms protoporphyrinogen IX by oxidative decarboxylation and protoporphyrinogen oxidase generating protoporphyrin IX the aforementioned branchpoint compound of the pathway [PMID 8982084].
